Pathway: Virion - Ebolavirus, Lyssavirus and Morbillivirus - Haliaeetus albicilla (white-tailed eagle)
KEGG pathway hald03265
Organism: Haliaeetus albicilla (white-tailed eagle) (Eukaryotes > Animals > Birds > Accipitriformes)
The steps and any description are KEGG's general ones. This genome's genes are matched to them by orthology.
Class: Genetic Information Processing > Information processing in viruses

## Genes
NPC1 (104315537): Niemann-Pick C1 protein [K12385]
CHRNA1 (104311244): acetylcholine receptor subunit alpha [K04803]
NCAM2 (104321211): neural cell adhesion molecule 2 [K06491]
NCAM1 (104322483): neural cell adhesion molecule 1 [K06491]
104323931: hepatic lectin-like [K06563]
